Organism: Atribacter laminatus RT761, genome GCF_015775515.1 (Other_Bacteria); 11 of 11 orthologous groups of one pathway present.

- MurA, UDP-N-acetylglucosamine enolpyruvyl transferase (COG0766; EC 2.5.1.7): RT761_RS01805 (WP_218112391.1, 419 aa)
  phosphoenolpyruvate + UDP-N-acetyl-alpha-D-glucosamine = UDP-N-acetyl-3-O-(1-carboxyvinyl)-alpha-D-glucosamine + phosphate
- MurB, UDP-N-acetylmuramate dehydrogenase (COG0812; 1.3.1.98): RT761_RS00580 (WP_218112157.1, 311 aa)
  UDP-N-acetyl-alpha-D-muramate + NADP(+) = UDP-N-acetyl-3-O-(1-carboxyvinyl)-alpha-D-glucosamine + NADPH + H(+)
- MurC, UDP-N-acetylmuramate-alanine ligase (COG0773; EC 6.3.2.8): RT761_RS00585 (WP_218112158.1, 473 aa)
  UDP-N-acetyl-alpha-D-muramate + L-alanine + ATP = UDP-N-acetyl-alpha-D-muramoyl-L-alanine + ADP + phosphate + H(+)
- MurD, UDP-N-acetylmuramoylalanine-D-glutamate ligase (COG0771; EC 6.3.2.9): RT761_RS00600 (WP_218112161.1, 446 aa)
  UDP-N-acetyl-alpha-D-muramoyl-L-alanine + D-glutamate + ATP = UDP-N-acetyl-alpha-D-muramoyl-L-alanyl-D-glutamate + ADP + phosphate + H(+)
- MurE, UDP-N-acetylmuramyl tripeptide synthase (COG0769; EC 6.3.2.13): RT761_RS00615 (WP_218112164.1, 501 aa)
  UDP-N-acetyl-alpha-D-muramoyl-L-alanyl-D-glutamate + meso-2,6-diaminopimelate + ATP = UDP-N-acetyl-alpha-D-muramoyl-L-alanyl-gamma-D-glutamyl-meso-2,6-diaminopimelate + ADP + phosphate + H(+)
- MurF, UDP-N-acetylmuramyl pentapeptide synthase (COG0770; EC 6.3.2.10): RT761_RS00610 (WP_218112163.1, 471 aa)
  UDP-N-acetyl-alpha-D-muramoyl-L-alanyl-gamma-D-glutamyl-L-lysine + D-alanyl-D-alanine + ATP = UDP-N-acetyl-alpha-D-muramoyl-L-alanyl-gamma-D-glutamyl-L-lysyl-D-alanyl-D-alanine + ADP + phosphate + H(+)
- Rfe, UDP-N-acetylmuramyl pentapeptide phosphotransferase/UDP-N-acetylglucosamine-1-phosphate transferase (COG0472; EC 2.7.8.13): RT761_RS00605 (WP_218112162.1, 323 aa), RT761_RS10330 (WP_218111341.1, 352 aa)
  UDP-N-acetyl-alpha-D-muramoyl-L-alanyl-gamma-D-glutamyl-L-lysyl-D-alanyl-D-alanine + di-trans,octa-cis-undecaprenyl phosphate = Mur2Ac(oyl-L-Ala-gamma-D-Glu-L-Lys-D-Ala-D-Ala)-di-trans,octa-cis-undecaprenyl diphosphate + UMP
- MurG, UDP-N-acetylglucosamine:LPS N-acetylglucosamine transferase (COG0707; EC 2.4.1.227): RT761_RS00590 (WP_218112159.1, 360 aa), RT761_RS08185 (WP_218110935.1, 202 aa)
  Mur2Ac(oyl-L-Ala-gamma-D-Glu-L-Lys-D-Ala-D-Ala)-di-trans,octa-cis-undecaprenyl diphosphate + UDP-N-acetyl-alpha-D-glucosamine = beta-D-GlcNAc-(1->4)-Mur2Ac(oyl-L-Ala-gamma-D-Glu-L-Lys-D-Ala-D-Ala)-di-trans,octa-cis-undecaprenyl diphosphate + UDP + H(+)
- MurI, Glutamate racemase (COG0796; EC 5.1.1.3): RT761_RS10275 (WP_218111331.1, 288 aa)
  L-glutamate = D-glutamate
- DdlA, D-alanine-D-alanine ligase (COG1181; EC 6.3.2.4): RT761_RS02240 (WP_218112465.1, 333 aa), RT761_RS04745 (WP_218112929.1, 369 aa), RT761_RS04925 (WP_218112962.1, 646 aa)
  2 D-alanine + ATP = D-alanyl-D-alanine + ADP + phosphate + H(+)
- Alr, Alanine racemase (COG0787; EC 5.1.1.1): RT761_RS12185 (WP_218111693.1, 378 aa)
  L-alanine = D-alanine

Pathway or system: Mureine biosynthesis.
